EMBL GEMs Actinomadura formosensis NBRC 14204: Reactions with no subsystem
Organism: Actinomadura formosensis NBRC 14204
23 reactions and 16 genes.

1. Arsenate reductase (thioredoxin) (ASR2), EC 1.20.4.4
   Arsenate + Reduced thioredoxin => Arsenite + H2O + Oxidized thioredoxin  (cytosol)
   Genes: WP_067801300.1

2. Cysteine lyase (nadph) (CYSLY3)
   L-Cysteine + H+ + NADPH => L-Alanine + Hydrogen sulfide + NADP+  (cytosol)
   Genes: WP_067799148.1

3. Biomass reaction (Growth)
   0.000215957 10-Formyltetrahydrofolate + 0.497466 L-Alanine + 0.000215957 S-Adenosyl-L-methionine + 0.286451 L-Arginine + 0.233442 L-Asparagine + 0.233442 L-Aspartate + 52.4155 ATP + 0.00504062 Calcium + 0.00504062 Chloride + 0.000557809 CoA + 9.68419e-05 Co2+ + 0.129292 CTP + 0.000686609 Cu2+ + 0.0886878 L-Cysteine + 0.0253397 DATP + 0.0261638 DCTP + 0.0261638 DGTP + 0.0253397 DTTP + 0.000215957 FAD + 0.00650293 Fe2+ + 0.00756142 Fe3+ + 0.254849 L-Glutamine + 0.254849 L-Glutamate + 0.59329 Glycine + 0.208303 GTP + 47.0666 H2O + 0.0917461 L-Histidine + 0.281354 L-Isoleucine + 0.189029 Potassium + 0.436303 L-Leucine + 0.332324 L-Lysine + 0.148832 L-Methionine + 0.00840103 Magnesium + 0.000215957 5,10-Methylenetetrahydrofolate + 0.000669178 Mn2+ + 9.68419e-05 Menaquinol 8 + 0.00177318 NAD+ + 0.000432883 NADP+ + 0.179414 L-Phenylalanine + 0.214074 L-Proline + 0.000215957 Pyridoxal 5'-phosphate + 0.000215957 Riboflavin + 0.208977 L-Serine + 0.004201 Sulfate + 0.000215957 5,6,7,8-Tetrahydrofolate + 0.000215957 Thiamine diphosphate + 0.245675 L-Threonine + 0.0550478 L-Tryptophan + 0.133541 L-Tyrosine + 0.0968419 Undecaprenyl-diphospho-N-acetylmuramoyl-(N-acetylglucosamine)-L-ala-D-glu-meso-2,6-diaminopimeloyl-D-ala-D-ala + 0.139553 UTP + 0.409798 L-Valine + 0.000330231 Zinc => 52.2462 ADP + 52.2462 H+ + 52.242 Phosphate + 0.749462 Diphosphate  (cytosol)

4. ECHH 0 (ECHH_0)
   H2 + 2 Ferredoxin (oxidized) 2[4Fe-4S] <=> 2 H+ + 2 Ferredoxin (reduced) 2[4Fe-4S]  (cytosol)

5. 3 hydroxyacyl CoA dehydratase  3 hydroxydodecanoyl CoA (ECOAH5_2)
   (S)-3-Hydroxydodecanoyl-CoA <=> H2O + Trans Dodec 2 enoyl CoA  (cytosol)
   Genes: WP_067804748.1

6. 3 hydroxyacyl CoA dehydrogenase  acetoacetyl CoA (HACD1_2)
   Acetoacetyl-CoA + H+ + NADH <=> NAD+ + S 3 Hydroxybutyryl CoA  (cytosol)
   Genes: WP_067803063.1

7. 3 hydroxyacyl CoA dehydratase  3 hydroxybutanoyl CoA (ECOAH1_2)
   S 3 Hydroxybutyryl CoA <=> Crotonoyl-CoA + H2O  (cytosol)
   Genes: WP_067804748.1

8. 2-hydroxyhepta-2,4-diene-1,7-dioate isomerase (HHDDI_1)
   2-Hydroxyhepta-2-4-dienedioate <=> 2-Oxohept-3-ene-1,7-dioate  (cytosol)

9. Acetohydroxy acid isomeroreductase (KARA1i), EC 1.1.1.86
   (S)-2-Acetolactate + H+ + NADPH => (R)-2,3-Dihydroxy-3-methylbutanoate + NADP+  (cytosol)
   Genes: WP_067793758.1

10. 3-ketoacyl-CoA thiolase (KAT2), EC 2.3.1.9
   3-Oxohexanoyl-CoA + CoA => Acetyl-CoA + Butanoyl-CoA  (cytosol)
   Genes: WP_067797219.1 or WP_067799926.1 or WP_067801478.1

11. Hydroxymethylglutaryl CoA synthase (ir) (HMGCOASi), EC 2.3.3.10
   Acetoacetyl-CoA + Acetyl-CoA + H2O => CoA + H+ + Hydroxymethylglutaryl CoA  (cytosol)

12. 3-ketoacyl-CoA thiolase (KAT3), EC 2.3.1.9
   3-Oxooctanoyl-CoA + CoA => Acetyl-CoA + Hexanoyl-CoA (n-C6:0CoA)  (cytosol)
   Genes: WP_067797219.1 or WP_067799926.1 or WP_067801478.1

13. 3-ketoacyl-CoA thiolase (KAT4), EC 2.3.1.9
   3-Oxodecanoyl-CoA + CoA => Acetyl-CoA + Octanoyl-CoA (n-C8:0CoA)  (cytosol)
   Genes: WP_067797219.1 or WP_067799926.1 or WP_067801478.1

14. 3-ketoacyl-CoA thiolase (KAT5), EC 2.3.1.9
   3-Oxododecanoyl-CoA + CoA => Acetyl-CoA + Decanoyl-CoA (n-C10:0CoA)  (cytosol)
   Genes: WP_067797219.1 or WP_067799926.1 or WP_067801478.1

15. 3-ketoacyl-CoA thiolase (KAT6), EC 2.3.1.9
   3-Oxotetradecanoyl-CoA + CoA => Acetyl-CoA + Dodecanoyl-CoA (n-C12:0CoA)  (cytosol)
   Genes: WP_067797219.1 or WP_067799926.1 or WP_067801478.1

16. 3-ketoacyl-CoA thiolase (KAT7), EC 2.3.1.9
   3-Oxohexadecanoyl-CoA + CoA => Acetyl-CoA + Tetradecanoyl-CoA (n-C14:0CoA)  (cytosol)
   Genes: WP_067797219.1 or WP_067799926.1 or WP_067801478.1

17. NADH oxidase (NOX), EC 1.6.3.3
   H+ + NADH + O2 => Hydrogen peroxide + NAD+  (cytosol)
   Genes: WP_067796128.1 and WP_067806285.1

18. OP4ENH3, EC 4.2.1.80
   H2O + 2-Oxopent-4-enoate => 4-Hydroxy-2-oxopentanoate  (cytosol)
   Genes: WP_067793606.1

19. Phosphoglycerate kinase (PGK_1)
   3-Phospho-D-glyceroyl phosphate + ADP <=> 3-Phospho-D-glycerate + ATP  (cytosol)
   Genes: WP_067796373.1

20. Phosphoglycerate mutase (PGM_1), EC 5.4.2.12
   3-Phospho-D-glycerate <=> D-Glycerate 2-phosphate  (cytosol)
   Genes: WP_067793619.1 or WP_067802772.1

21. PPGKr, EC 3.1.3.9
   D-Glucose 6-phosphate + H2O => D-Glucose + Phosphate  (cytosol)
   Genes: WP_084263302.1

22. Cystathionine b lyase (CYSTL_1)
   H2O + L Cystathionine => L-Homocysteine + Ammonium + Pyruvate  (cytosol)
   Genes: WP_067798700.1

23. Cystathionine b synthase (CYSTS_2)
   L-Homocysteine + L-Serine => H2O + L Cystathionine  (cytosol)

Genes: WP_067801300.1, WP_067799148.1, WP_067798700.1, WP_067804748.1, WP_067803063.1, WP_067793758.1, WP_067797219.1, WP_067799926.1, WP_067801478.1, WP_067796128.1, WP_067806285.1, WP_067793606.1, WP_067796373.1, WP_067793619.1, WP_067802772.1, WP_084263302.1